Organism: Zea mays CML277
Source: MaizeGDB_E2P2_CML277 E2P2 pathway table (computationally predicted pathway/genome database)

Reaction steps:
1. 2 L-ascorbate + hydrogen peroxide => L-ascorbate + dehydroascorbate + 2 H2O (EC 1.11.1.11; spontaneous)
   enzyme: L-ascorbate peroxidase, encoded by Zm00024ab005200, Zm00024ab005260, Zm00024ab012750, Zm00024ab013630, Zm00024ab029460, Zm00024ab036080, Zm00024ab054420, Zm00024ab072680, Zm00024ab083700, Zm00024ab113690, Zm00024ab116270, Zm00024ab148610, Zm00024ab192650, Zm00024ab206130, Zm00024ab247750, Zm00024ab283520, Zm00024ab373280, Zm00024ab405530, Zm00024ab417550, Zm00024ab429850
2. dehydroascorbate + H2O + H+ => dehydroascorbate (bicyclic form) (spontaneous)
3. dehydroascorbate (bicyclic form) => 2,3-didehydro-L-gulonate + H+ (spontaneous)
   follows step 1
4. 2,3-didehydro-L-gulonate => 2-carboxy-L-xylonolactone (spontaneous)
5. 2-carboxy-L-xylonolactone + H2O => 2-carboxy-L-threo-pentonate + H+ (spontaneous)

Genes (20): Zm00024ab005200, Zm00024ab005260, Zm00024ab012750, Zm00024ab013630, Zm00024ab029460, Zm00024ab036080, Zm00024ab054420, Zm00024ab072680, Zm00024ab083700, Zm00024ab113690, Zm00024ab116270, Zm00024ab148610, Zm00024ab192650, Zm00024ab206130, Zm00024ab247750, Zm00024ab283520, Zm00024ab373280, Zm00024ab405530, Zm00024ab417550, Zm00024ab429850

The pathway described above is: L-ascorbate degradation V

Identifier: PWY-6959
Pathway class: L-Ascorbate Degradation
Evidence in the reference record: computational

Summary (from the reference record of this pathway):
Summary from MetaCyc:

General Background

L-ascorbate, also known as vitamin C, fulfils multiple essential roles in both plants and animals. Being a strong reducing agent, it functions as an antioxidant and a redox buffer. It is also a cofactor for several enzymes, which are involved in many important pathways, including collagen hydroxylation, carnitine biosynthesis, norepinephrine biosynthesis, and hormone and tyrosine metabolism. In plants L-ascorbate is also implicated in defense against pathogens and in control of plant growth and development. A significant proportion of a plant’s ascorbate is found in the apoplast (the aqueous solution permeating the cell walls) [PMID 15608627].

Under aerobic conditions L-ascorbate is oxidized in cells to dehydroascorbate (via the radical monodehydroascorbate radical), which can be recycled back to ascorbate by the ascorbate glutathione cycle. However, once formed, dehydroascorbate can be further broken down in vivo by irreversible reactions, escaping the ascorbate glutathione cycle.

Several pathways for the irreversible catabolism of ascorbate have been described. Facultatively aerobic bacteria such as Escherichia coli and Klebsiella pneumoniae degrade L-ascorbate by different pathways under aerobic and anaerobic conditions (see L-ascorbate degradation II (bacterial, aerobic) and L-ascorbate degradation I (bacterial, anaerobic)). The anaerobic pathway begins with phosphorylation of ascorbate (mediated by a PTS-type transporter), while the aerobic pathway proceeds via 2,3-didehydro-L-gulonate. Both pathways produce D-xylulose 5-phosphate, a centeral metabolite that is fed into the pentose phosphate pathway [PMID 18708499].

Plants from the Vitaceae family (e.g. grapes) metabolize ascorbate to L-tartrate via the intermediates 2-keto-L-gulonate and L-idonate (see pathway L-ascorbate degradation IV). The tartrate skeleton is derived from carbons 1-4 of L-ascorbate, indicating a cleavage between carbons 4 and 5 [PMID 16567629]. 

The geraniaceous plant Pelargonium crispum metabolizes ascorbate to L-tartrate and oxalate via a different pathway, with L-threonate, rather than L-idonate, as an intermediate (see pathway L-ascorbate degradation III). In this case the tartrate skeleton is derived from carbons 3-6 of L-ascorbate, indicating a cleavage between carbons 2 and 3 [PMID 15862089]. Grapes are also known to accumulate oxalate, and thus may be using both pathways to generate tartrate.

About This Pathway

2,3-didehydro-L-gulonate (DKG) is a well established degradation product of dehydroascorbate (DHA), although the pathway(s) it is involved in are not well characterized. A study of ascorbate degradation by human lens homogenates found that under non-oxidative conditions DHA was hydrolyzed to DKG, which was subsequently converted to oxalate and L-erythrulose [PMID 10727845]. These findings contradicted an earlier study of L-ascorbate degradation into oxalate in several plants, which found that DKG was a very poor substrate for oxalate production (although it is possible that the pathways differ among plants and animals) [PMID 16659288].

This pathway describes the findings of a careful study that evaluated the different chemical reactions involved in DHA catabolism in the plant apoplast [PMID 21846329]. The study determined that DHA is a branch point in ascorbate catabolism - under oxidative conditions it is oxidized to oxalate and its esters (see L-ascorbate degradation III), while under non-oxidative conditions it is hydrolyzed to DKG. The oxidation:hydrolysis ratio is determined by the concentration of reactive oxygen species. 

Under non-enzymatic, non-oxidative conditions, DKG was formed slowly and converted to 2-carboxy-L-xylonolactone, which was reversibly de-lactonized to 2-carboxy-L-threo-pentonate [PMID 21846329]. There was little evidence for enzyme activity in the catabolism of DKG. The presence of either L-ascorbate or hydrogen peroxide supressed the formation of 2-carboxy-L-xylonolactone, suggesting that DKG was diverted under these conditions to competing oxidative pathways.

The fact that the pathway proceeds non-enzymatically suggests that it may occur in the apoplast of most, if not all plants.
